Pathway: beta-Lactam resistance - Leucobacter coleopterorum
KEGG pathway leb01501
Organism: Leucobacter coleopterorum (Prokaryotes > Bacteria > Actinomycetota > Leucobacter)
Genes are placed on KEGG's reference pathway by orthology. The organism may not use every step.
Only part of this genome's gene assignments is listed here.
Class: Human Diseases > Drug resistance: antimicrobial

Interactions and regulation (reference wiring, genes placed by orthology):
* Key: -> activation, -| inhibition, => induced expression, =| repressed expression, --- binding, -+- dissociation, ..> indirect effect, -/- lost interaction, ... state change.
* beta-Lactam antibiotics -> G7066_11900 [oppF] (indirect effect)

Genes:
* G7066_11900: ABC transporter ATP-binding protein [K10823]
